Lipoprotein biosynthesis (N-acyl transfer) in Thalassolituus oleivorans MIL-1

Class: Protein modification. Proteins placed by automatic annotation (unreviewed entries).

Member: apolipoprotein N-acyltransferase (EC 2.3.1.269). Genes: lnt (TOL_0815, M5DP49)
  N-terminal S-1,2-diacyl-sn-glyceryl-L-cysteinyl-[lipoprotein] + a glycerophospholipid = N-acyl-S-1,2-diacyl-sn-glyceryl-L-cysteinyl-[lipoprotein] + a 2-acyl-sn-glycero-3-phospholipid + H(+) [RHEA:48228]
